A KEGG organism pathway
Organism: Cetobacterium somerae (Prokaryotes > Bacteria > Fusobacteriota > Cetobacterium)
Derived from the reference map by orthology, which does not show that the pathway is active here.

## Reactions
  di-trans,poly-cis-Undecaprenyl diphosphate => di-trans,poly-cis-Undecaprenyl phosphate. di-trans,poly-cis-Undecaprenyl diphosphate + H2O <=> di-trans,poly-cis-Undecaprenyl phosphate + Orthophosphate (R05627, EC 3.6.1.27). Catalysed by undecaprenyl-diphosphatase: MKD34_00290.

## Compounds on the reference map, across all species
UDP-N-acetyl-alpha-D-glucosamine; Choline; D-Alanine; CDP-choline; Phosphatidylglycerol; CDP-glycerol; Choline phosphate; 1,2-Diacyl-sn-glycerol; CDP-ribitol; di-trans,poly-cis-Undecaprenyl diphosphate; UDP-2-acetamido-4-dehydro-2,6-dideoxyglucose; di-trans,poly-cis-Undecaprenyl phosphate; N-Acetyl-beta-D-mannosaminyl-(1->4)-N-acetyl-alpha-D-glucosaminyl-diphospho-ditrans,octacis-undecaprenol; UDP-D-glucose; UDP-D-galactose; UDP-N-acetyl-D-glucosamine; UDP-N-acetyl-D-galactosamine; UDP-N-acetyl-D-mannosamine; beta-GlcNAc-P-undecaprenol; N-Acetyl-alpha-D-glucosaminyl-diphospho-ditrans,octacis-undecaprenol; 4-O-[(2R)-1-Glycerophospho]-N-acetyl-beta-D-mannosaminyl-(1->4)-N-acetyl-alpha-D-glucosaminyl-diphospho-ditrans,octacis-undecaprenol; PolyGroP-WTA; alpha-Glycosylated WTA; Und-PP-GlcNAc-ManNAc-GroP-RboP; PolyRboP-WTA; beta-Glycosylated WTA; (Ala)1 (Glc)1 (GlcNAc)1 (Gro)1 (ManNAc)1 (Rib-ol)2 (*)1 (P)3 (PP-Und)1; (GlcNAc)1 (Gro)2 (ManNAc)1 (P)2 (PP-Und)1; (GlcNAc)1 (Gro)2 (ManNAc)1 (Rib-ol)1 (*)1 (P)3 (PP-Und)1; alpha-O-GlcNAcylated WTA; (Ala)1 (GlcNAc)2 (Gro)2 (ManNAc)1 (Rib-ol)1 (*)1 (P)3 (PP-Und)1; beta-O-GlcNAcylated WTA; (Ala)1 (GlcNAc)2 (Gro)2 (ManNAc)1 (Rib-ol)1 (*)1 (P)3 (PP-Und)1; (GlcNAc)2 (Gro)2 (ManNAc)1 (Rib-ol)1 (*)1 (P)3 (PP-Und)1; (Ala)1 (GlcNAc)2 (Gro)2 (ManNAc)1 (Rib-ol)1 (*)1 (P)3 (PP-Und)1; (Ala)1 (Glc)1 (GlcNAc)1 (Gro)2 (ManNAc)1 (*)1 (P)2 (PP-Und)1; beta-Glc-DAG; Glc2-DAG; GroP-Glc2DAG; Polyglycerolphosphate lipoteichoic acid; (DAG)1 (Glc)2 (GlcNAc)1 (Gro)2 (*)1 (P)2; (Ala)1 (DAG)1 (Glc)2 (GlcNAc)1 (Gro)2 (*)1 (P)2; alpha-Glc-DAG; GalGlc-DAG; GroP-Gal-Glc-DAG; Polyglycerolphosphate lipoteichoic acid; Und-P-Gal; (DAG)1 (Gal)2 (Glc)1 (Gro)2 (*)1 (P)2; (Ala)1 (DAG)1 (Gal)2 (Glc)1 (Gro)2 (*)1 (P)2; UDP-AATGal; (FucNAc4N)1 (PP-Und)1; (FucNAc4N)1 (Glc)1 (PP-Und)1; (FucNAc4N)1 (Glc)1 (Rib-ol)1 (P)1 (PP-Und)1; (FucNAc4N)1 (GalNAc)1 (Glc)1 (Rib-ol)1 (P)1 (PP-Und)1; (FucNAc4N)1 (GalNAc)2 (Glc)1 (Rib-ol)1 (P)1 (PP-Und)1; (Cho)1 (FucNAc4N)1 (GalNAc)2 (Glc)1 (Rib-ol)1 (P)2 (PP-Und)1; (Cho)2 (FucNAc4N)1 (GalNAc)2 (Glc)1 (Rib-ol)1 (P)3 (PP-Und)1; (Cho)4 (FucNAc4N)2 (GalNAc)4 (Glc)2 (Rib-ol)2 (*)1 (P)6 (PP-Und)1; (Cho)4 (DAG)1 (FucNAc4N)2 (GalNAc)4 (Glc)3 (Rib-ol)2 (*)1 (P)6

The pathway described above: Teichoic acid biosynthesis - Cetobacterium somerae
KEGG pathway csom00552
Class: Metabolism > Glycan biosynthesis and metabolism

Teichoic acids (TAs) are a class of cell surface glycopolymers found in the cell wall of Gram-positive bacteria. They are anionic polymers consisting of glycerol phosphate (GroP) or ribitol phosphate (RboP) repeat units linked by phosphodiester bonds. There are two types of teichoic acids: wall teichoic acid (WTA), which is attached to peptidoglycan by a disaccharide linkage unit, and lipoteichoic acid (LTA), which is attached to the plasma membrane by the Glc-DAG anchor. The repat units of both WTA and LTA may further be modified by glycosyl residues and/or D-alanine esters, generating structural variations.

## Related pathways
  Glycerolipid metabolism; Terpenoid backbone biosynthesis
